folate polyglutamylation II

Organism: Capsella grandiflora
Source: CgrandifloraCyc enzyme list, placed on PMN pathways by enzyme name (computationally predicted pathway/genome database)

Reactions in order:
1. a tetrahydrofolate + n-1 H2O => 5,6,7,8-tetrahydrofolate + n-1 L-glutamate (EC 3.4.19.9; RXN-3741)
   enzyme: Folatepolyglutamate(n), encoded by Cagra.1361s0012, Cagra.1361s0013, Cagra.1361s0014
   follows step 2
2. a folylpolyglutamate(n) + L-glutamate + ATP => a folylpolyglutamate(n) + phosphate + ADP (EC 6.3.2.17; RXN-3742)
   enzyme: Tetrahydrofolate synthase, encoded by Cagra.1460s0004, Cagra.0003s0026, Cagra.2117s0063

Genes (6): Cagra.1361s0012, Cagra.1361s0013, Cagra.1361s0014, Cagra.1460s0004, Cagra.0003s0026, Cagra.2117s0063

Identifier: PWY-2161B-PMN
Pathway class: Folate Biosynthesis
Linked pathways: tetrahydrofolate biosynthesis II

Summary (from the reference record of this pathway):
General background: Folates represent key compounds involved in one-carbon metabolism including the biosynthesis of methionine, purines, thymidylate and panthotenate [PMID 11337394]. In general, tetrahydrofolates have a γ-linked polyglutamyl tail with up to seven residues linked to the first glutamate which are subject to ongoing synthesis and turnover [PMID 11960743]. The polyglutamyl tail has been discussed as critical pre-condition for enzyme activity; whereas in contrast to that most carriers prefer monoglutamates [PMID 11310973] About the pathway: There are two enzymes involved in this pathway, the folylpolyglutamate synthase that catalyzes the conversion of folates to polyglutamates and the γ-glutamyl hydrolase (also referred to as pteroyl-γ-glutamyl hydrolase that catalyzes the opposite reaction. Both folypolylglutamate synthase and γ-glutamyl hydrolase exist in Arabidopsis as small gene families. Three cDNA's encoded for folylpolyglutamate synthetase activity (FPGS) but did not exhibit any dihydrofolate synthetase activity (DHFS). The FPGS in generating the polyglutamylated isoforms prevent the transport of unconjugated tetrahydrofolates and process their cell-compartment-dependent biosynthesis [PMID 11752472]. The γ-glutamyl hydrolase has been shown to exist in Arabidopsis in a small family of genes that are tandemly arranged on chromosome 1. Two out of those three genes encoding for the hydrolase have been recombinant expressed and partially characterized in E. coli. They differ in terms of their cleavage pattern indicating that they may complement each other in hydrolyzing the polyglutamyl tail in vivo [PMID 15961386]. It is also interesting to notice the finding that folate deglutamylation may occur extracellularly in plants although the physiological meaning remains to be determined [PMID 8912628].
